Glycine biosynthesis in Gluconacetobacter liquefaciens

Class: Amino-acid biosynthesis. Proteins placed by automatic annotation (unreviewed entries).

Sub-pathway: glycine from L-serine
Step 1 of 1: glycine hydroxymethyltransferase (EC 2.1.2.1). Genes: glyA (C7453_104118, A0A370G2S8)
  (6R)-5,10-methylene-5,6,7,8-tetrahydrofolate + glycine + H2O = (6S)-5,6,7,8-tetrahydrofolate + L-serine [RHEA:15481]
